One subsystem of EMBL GEMs Moraxella cuniculi DSM 21768, a genome-scale metabolic model of Moraxella cuniculi DSM 21768: 19 reactions and 17 genes.
The model file names no subsystems; reactions are grouped by the subsystem or pathway that their identifiers have in BiGG, VMH, KEGG or MetaCyc, so a group may be only a fragment of its pathway.

- D-Erythrose 4-phosphate + H2O + Phosphoenolpyruvate => 2-Dehydro-3-deoxy-D-arabino-heptonate 7-phosphate + Phosphate in the cytosol. 3-deoxy-D-arabino-heptulosonate 7-phosphate synthetase (EC 2.5.1.54), encoded by WP_076555016.1.
- 2-Dehydro-3-deoxy-D-arabino-heptonate 7-phosphate => 3-Dehydroquinate + Phosphate in the cytosol. 3-dehydroquinate synthase (EC 4.2.3.4), encoded by WP_076554839.1.
- 3-Dehydroquinate => 3-Dehydroshikimate + H2O in the cytosol. 3-dehydroquinate dehydratase, irreversible (EC 4.2.1.10), encoded by WP_076555357.1.
- 3-Dehydroshikimate + H+ + NADPH <=> NADP+ + Shikimate in the cytosol. Shikimate dehydrogenase (EC 1.1.1.282), encoded by WP_076554792.1.
- ATP + Shikimate => ADP + H+ + Shikimate 5-phosphate in the cytosol. Shikimate kinase (EC 2.7.1.71), encoded by WP_076554840.1.
- Phosphoenolpyruvate + Shikimate 5-phosphate <=> 5-O-(1-Carboxyvinyl)-3-phosphoshikimate + Phosphate in the cytosol. 3-phosphoshikimate 1-carboxyvinyltransferase (EC 2.5.1.19), encoded by WP_076555026.1.
- 5-O-(1-Carboxyvinyl)-3-phosphoshikimate => Chorismate + Phosphate in the cytosol. Chorismate synthase (EC 4.2.3.5), encoded by WP_076555011.1.
- Chorismate + L-Glutamine => Anthranilate + L-Glutamate + H+ + Pyruvate in the cytosol. Anthranilate synthase (EC 4.1.3.27), encoded by WP_076554782.1 and WP_076555240.1.
- Anthranilate + 5-Phospho-alpha-D-ribose 1-diphosphate => Diphosphate + N-(5-Phospho-D-ribosyl)anthranilate in the cytosol. Anthranilate phosphoribosyltransferase (EC 2.4.2.18), encoded by WP_076555239.1.
- N-(5-Phospho-D-ribosyl)anthranilate => 1-(2-Carboxyphenylamino)-1-deoxy-D-ribulose 5-phosphate in the cytosol. Phosphoribosylanthranilate isomerase (irreversible) (EC 5.3.1.24), encoded by WP_076554830.1.
- 1-(2-Carboxyphenylamino)-1-deoxy-D-ribulose 5-phosphate + H+ => C'-(3-Indolyl)-glycerol 3-phosphate + CO2 + H2O in the cytosol. Indole-3-glycerol-phosphate synthase (EC 4.1.1.48), encoded by WP_076555238.1.
- C'-(3-Indolyl)-glycerol 3-phosphate + L-Serine => Glyceraldehyde 3-phosphate + H2O + L-Tryptophan in the cytosol. Tryptophan synthase (indoleglycerol phosphate) (EC 4.2.1.20), encoded by WP_076554865.1 and WP_078310070.1.
- C'-(3-Indolyl)-glycerol 3-phosphate => Glyceraldehyde 3-phosphate + Indole in the cytosol. Tryptophan synthase (indoleglycerol phosphate) (EC 4.2.1.20), encoded by WP_078310070.1.
- Indole + L-Serine => H2O + L-Tryptophan in the cytosol. Tryptophan synthase (indole) (EC 4.2.1.20), encoded by WP_076554865.1.
- 2-Oxoglutarate + L-Phenylalanine <=> L-Glutamate + Phenylpyruvate in the cytosol. Phenylalanine transaminase (EC 2.6.1.9), encoded by WP_076555321.1 or WP_076555567.1.
- 2-Oxoglutarate + L-Tyrosine <=> 3-(4-Hydroxyphenyl)pyruvate + L-Glutamate in the cytosol. Tyrosine transaminase (EC 2.6.1.1, 2.6.1.5, 2.6.1.57), encoded by WP_076555567.1.
- Chorismate => Prephenate in the cytosol. Chorismate mutase (EC 5.4.99.5), encoded by WP_076555030.1.
- NAD+ + Prephenate => 3-(4-Hydroxyphenyl)pyruvate + CO2 + NADH in the cytosol. Prephenate dehydrogenase (EC 1.3.1.12), encoded by WP_076555026.1.
- H+ + Prephenate => CO2 + H2O + Phenylpyruvate in the cytosol. Prephenate dehydratase (EC 4.2.1.91), encoded by WP_076555030.1.

Genes: WP_076555239.1, WP_076554782.1, WP_076555240.1, WP_076555030.1, WP_076555011.1, WP_076555016.1, WP_076554839.1, WP_076555357.1, WP_076555238.1, WP_076555321.1, WP_076555567.1, WP_076555026.1, WP_076554830.1, WP_076554792.1, WP_076554840.1, WP_076554865.1, WP_078310070.1

Subsystem: Tyrosine, Tryptophan, and Phenylalanine Metabolism